Tetrahydrofolate biosynthesis in Lihuaxuella thermophila

Class: Cofactor biosynthesis. Proteins placed by automatic annotation (unreviewed entries).

Sub-pathway: 2-amino-4-hydroxy-6-hydroxymethyl-7,8-dihydropteridine diphosphate from 7,8-dihydroneopterin triphosphate
Step 3 of 4: dihydroneopterin aldolase (EC 4.1.2.25). Genes: SAMN05444955_11623 (A0A1H8I515)
  7,8-dihydroneopterin = 6-hydroxymethyl-7,8-dihydropterin + glycolaldehyde [RHEA:10540]
Step 4 of 4: 2-amino-4-hydroxy-6-hydroxymethyldihydropteridine diphosphokinase (EC 2.7.6.3). Genes: SAMN05444955_11622 (A0A1H8I4M8)
  6-hydroxymethyl-7,8-dihydropterin + ATP = (7,8-dihydropterin-6-yl)methyl diphosphate + AMP + H(+) [RHEA:11412]

Sub-pathway: 7,8-dihydrofolate from 2-amino-4-hydroxy-6-hydroxymethyl-7,8-dihydropteridine diphosphate and 4-aminobenzoate
Step 1 of 2: dihydropteroate synthase (EC 2.5.1.15). Genes: SAMN05444955_11624 (A0A1H8I5S8)
  (7,8-dihydropterin-6-yl)methyl diphosphate + 4-aminobenzoate = 7,8-dihydropteroate + diphosphate [RHEA:19949]
